# RNA processing > pre-mRNA splicing > spliceosome-associated non-snRNP MOS4-associated complex (MAC) > associated components > component SKIP/MAC6

Organism: Beta vulgaris
Source: MapMan bin assignment (PLAZA 5.0)

Genes assigned to this bin (1):
- EL10Ac8g18404

Identifier: 16.2.5.2.2
Parent bin: RNA processing > pre-mRNA splicing > spliceosome-associated non-snRNP MOS4-associated complex (MAC) > associated components
